Organism: Phenylobacterium parvum. Proteins placed by automatic annotation (unreviewed entries).

Sub-pathway: FMN from riboflavin (ATP route)
Step 1 of 1: riboflavin kinase (EC 2.7.1.26); FAD synthase (EC 2.7.7.2). Genes: HYN04_01260 (A0A2Z3HT26)
  riboflavin + ATP = FMN + ADP + H(+) [RHEA:14357]
  FMN + ATP + H(+) = FAD + diphosphate [RHEA:17237]

Pathway: FMN biosynthesis (cofactor biosynthesis) in Phenylobacterium parvum.
